Organism: Chenopodium quinoa
Source: MapMan bin assignment (MapMan store resource 546)

Genes assigned to this bin (6):
aur62001105-ra, aur62005902-ra, aur62008929-ra, aur62028168-ra, aur62039483-ra, aur62041815-ra

MapMan bin: Vesicle trafficking > retrograde trafficking > protein cargo receptor activities > K/HDEL-signature cargo receptor (ERD2)
Identifier: 22.2.2.4
Parent bin: Vesicle trafficking > retrograde trafficking > protein cargo receptor activities
